Organism: Candidatus Venteria ishoeyi. Proteins placed by automatic annotation (unreviewed entries).

Sub-pathway: UDP-N-acetyl-alpha-D-glucosamine from N-acetyl-alpha-D-glucosamine 1-phosphate
Step 1 of 1: UDP-N-acetylglucosamine diphosphorylase (EC 2.7.7.23); glucosamine-1-phosphate N-acetyltransferase (EC 2.3.1.157). Genes: glmU_3 (MBHS_00140, A0A1H6FCN0)
  N-acetyl-alpha-D-glucosamine 1-phosphate + UTP + H(+) = UDP-N-acetyl-alpha-D-glucosamine + diphosphate [RHEA:13509]
  alpha-D-glucosamine 1-phosphate + acetyl-CoA = N-acetyl-alpha-D-glucosamine 1-phosphate + CoA + H(+) [RHEA:13725]

Pathway: UDP-N-acetyl-alpha-D-glucosamine biosynthesis (nucleotide-sugar biosynthesis) in Candidatus Venteria ishoeyi.
